Fatty acid biosynthesis in Ruegeria halocynthiae

Class: Lipid metabolism. Proteins placed by automatic annotation (unreviewed entries).

Member: enoyl-[acyl-carrier-protein] reductase (NADH) (EC 1.3.1.9). Genes: SAMN05444358_101664 (A0A1H2T1C4), SAMN05444358_1011660 (A0A1H2W312)
  a 2,3-saturated acyl-[ACP] + NAD(+) = a (2E)-enoyl-[ACP] + NADH + H(+) [RHEA:10240]
Member: beta-ketoacyl-[acyl-carrier-protein] synthase III (EC 2.3.1.180). Genes: fabH (SAMN05444358_101494, A0A1H2SK05)
  malonyl-[ACP] + acetyl-CoA + H(+) = 3-oxobutanoyl-[ACP] + CO2 + CoA [RHEA:12080]
Member: 3-hydroxyacyl-[acyl-carrier-protein] dehydratase (EC 4.2.1.59). Genes: SAMN05444358_1011658 (A0A1H2W308)
  a (3R)-hydroxyacyl-[ACP] = a (2E)-enoyl-[ACP] + H2O [RHEA:13097]
Member: 3-oxoacyl-[acyl-carrier-protein] reductase (EC 1.1.1.100). Genes: SAMN05444358_101386 (A0A1H2S7Y0)
  a (3R)-hydroxyacyl-[ACP] + NADP(+) = a 3-oxoacyl-[ACP] + NADPH + H(+) [RHEA:17397]
Member: beta-ketoacyl-[acyl-carrier-protein] synthase I (EC 2.3.1.41); beta-ketoacyl-[acyl-carrier-protein] synthase II (EC 2.3.1.179). Genes: SAMN05444358_101390 (A0A1H2S833)
  a fatty acyl-[ACP] + malonyl-[ACP] + H(+) = a 3-oxoacyl-[ACP] + holo-[ACP] + CO2 [RHEA:22836]
  (9Z)-hexadecenoyl-[ACP] + malonyl-[ACP] + H(+) = 3-oxo-(11Z)-octadecenoyl-[ACP] + holo-[ACP] + CO2 [RHEA:55040]
Other members. Genes: SAMN05444358_101109 (A0A1H2RBS8), acpP (SAMN05444358_101387, A0A1H2S8A3)
